Organism: Homo sapiens

Components:
1. DOT1L (Histone-lysine N-methyltransferase, H3 lysine-79 specific, UniProt Q8TEK3)
2. SETDB2 (Histone-lysine N-methyltransferase SETDB2, UniProt Q96T68)
3. SENP7 (Sentrin-specific protease 7, UniProt Q9BQF6)

hu.MAP: huMAP3_11608.1
Evidence: machine learning method evidence used in automatic assertion (ECO:0008004)

Complex: Predicted complex DOT1L-SENP7-SETDB2
Complex Portal accession: CPX-13503